A KEGG organism pathway
Organism: Microbacterium aurum (Prokaryotes > Bacteria > Actinomycetota > Microbacterium)
Projected from a reference pathway through KEGG orthologs, so not all of it need apply to this organism.

[Reaction sequence 1]
Step 1: Pyruvate + Thiamin diphosphate => 2-(alpha-Hydroxyethyl)thiamine diphosphate. Pyruvate + Thiamin diphosphate <=> 2-(alpha-Hydroxyethyl)thiamine diphosphate + CO2 (R00014, EC 1.2.4.1). Catalysed by pyruvate dehydrogenase E1 component: BOH66_09650.
Step 2: 2-(alpha-Hydroxyethyl)thiamine diphosphate + Enzyme N6-(lipoyl)lysine <=> [Dihydrolipoyllysine-residue acetyltransferase] S-acetyldihydrolipoyllysine + Thiamin diphosphate (R03270, EC 1.2.4.1). Catalysed by pyruvate dehydrogenase E1 component: BOH66_09650.
Step 3: [Dihydrolipoyllysine-residue acetyltransferase] S-acetyldihydrolipoyllysine => Acetyl-CoA + Enzyme N6-(dihydrolipoyl)lysine. Acetyl-CoA + Enzyme N6-(dihydrolipoyl)lysine <=> CoA + [Dihydrolipoyllysine-residue acetyltransferase] S-acetyldihydrolipoyllysine (R02569, EC 2.3.1.12). Catalysed by pyruvate dehydrogenase E2 component (dihydrolipoyllysine-residue acetyltransferase): BOH66_09730.
* Alternative to steps 1-3: Pyruvate => Acetyl-CoA. Pyruvate + CoA + NAD+ <=> Acetyl-CoA + CO2 + NADH + H+ (R00209, EC 1.2.1.104). Catalysed by pyruvate dehydrogenase E1 component: BOH66_09650; dihydrolipoyl dehydrogenase: BOH66_11150, BOH66_09735; pyruvate dehydrogenase E2 component (dihydrolipoyllysine-residue acetyltransferase): BOH66_09730.
Step 4: Enzyme N6-(dihydrolipoyl)lysine <=> Enzyme N6-(lipoyl)lysine. Enzyme N6-(dihydrolipoyl)lysine + NAD+ <=> Enzyme N6-(lipoyl)lysine + NADH + H+ (R07618, EC 1.8.1.4). Catalysed by dihydrolipoyl dehydrogenase: BOH66_11150, BOH66_09735.

[Reaction sequence 2]
Step 1: Octanoyl-[acp] => [Lipoyl-carrier protein E2]-N6-octanoyl-L-lysine. Octanoyl-[acp] + Lipoyl-carrier protein E2 <=> [Lipoyl-carrier protein E2]-N6-octanoyl-L-lysine + Acyl-carrier protein (R12427, EC 2.3.1.181). Catalysed by lipoyl(octanoyl) transferase: BOH66_08765.
Step 2: [Lipoyl-carrier protein E2]-N6-octanoyl-L-lysine => Enzyme N6-(dihydrolipoyl)lysine. [Lipoyl-carrier protein E2]-N6-octanoyl-L-lysine + [Fe-S] cluster scaffold protein carrying a [4Fe-4S]2+ cluster + 2 S-Adenosyl-L-methionine + 2 Reduced [2Fe-2S] ferredoxin + 8 H+ <=> Enzyme N6-(dihydrolipoyl)lysine + [Fe-S] cluster scaffold protein + 2 Hydrogen sulfide + 4 Fe2+ + 2 L-Methionine + 2 5'-Deoxyadenosine + 2 Oxidized [2Fe-2S] ferredoxin (R12423, EC 2.8.1.8). Catalysed by lipoyl synthase: BOH66_08760.
Step 3: From the substrate of step 1: Octanoyl-[acp] => [Glycine cleavage system H]-N6-octanoyl-L-lysine. Octanoyl-[acp] + Glycine cleavage system H <=> [Glycine cleavage system H]-N6-octanoyl-L-lysine + Acyl-carrier protein (R12428, EC 2.3.1.181). Catalysed by lipoyl(octanoyl) transferase: BOH66_08765.
Step 4: [Glycine cleavage system H]-N6-octanoyl-L-lysine => Dihydrolipoylprotein. [Glycine cleavage system H]-N6-octanoyl-L-lysine + [Fe-S] cluster scaffold protein carrying a [4Fe-4S]2+ cluster + 2 S-Adenosyl-L-methionine + 2 Reduced [2Fe-2S] ferredoxin + 8 H+ <=> Dihydrolipoylprotein + [Fe-S] cluster scaffold protein + 2 Hydrogen sulfide + 4 Fe2+ + 2 L-Methionine + 2 5'-Deoxyadenosine + 2 Oxidized [2Fe-2S] ferredoxin (R12424, EC 2.8.1.8). Catalysed by lipoyl synthase: BOH66_08760.

[Reaction sequence 3]
Step 1: Glycine + Lipoylprotein <=> [Protein]-S8-aminomethyldihydrolipoyllysine + CO2 (R03425, EC 1.4.4.2). Catalysed by glycine cleavage system P protein (glycine dehydrogenase): BOH66_07310.
Step 2: [Protein]-S8-aminomethyldihydrolipoyllysine + Tetrahydrofolate <=> Dihydrolipoylprotein + 5,10-Methylenetetrahydrofolate + Ammonia (R04125, EC 2.1.2.10). Catalysed by glycine cleavage system T protein (aminomethyltransferase): BOH66_07300.
Step 3: Dihydrolipoylprotein <=> Lipoylprotein. Dihydrolipoylprotein + NAD+ <=> Lipoylprotein + NADH + H+ (R03815, EC 1.8.1.4). Catalysed by dihydrolipoyl dehydrogenase: BOH66_11150, BOH66_09735.
Step 4: From the substrate of step 2: Glycine + Tetrahydrofolate => Ammonia + 5,10-Methylenetetrahydrofolate. Glycine + Tetrahydrofolate + NAD+ <=> 5,10-Methylenetetrahydrofolate + Ammonia + CO2 + NADH + H+ (R01221, EC 1.4.1.27). Catalysed by glycine cleavage system P protein (glycine dehydrogenase): BOH66_07310; dihydrolipoyl dehydrogenase: BOH66_11150, BOH66_09735; glycine cleavage system T protein (aminomethyltransferase): BOH66_07300; glycine cleavage system H protein: BOH66_07305.

[Further reactions]
* Links Enzyme N6-(dihydrolipoyl)lysine + 2-Methylpropanoyl-CoA and [Dihydrolipoyllysine-residue (2-methylpropanoyl)transferase] S-(2-methylpropanoyl)dihydrolipoyllysine. 2-Methylpropanoyl-CoA + Enzyme N6-(dihydrolipoyl)lysine <=> CoA + [Dihydrolipoyllysine-residue (2-methylpropanoyl)transferase] S-(2-methylpropanoyl)dihydrolipoyllysine (R02662, EC 2.3.1.168). Catalysed by 2-oxoisovalerate dehydrogenase E2 component (dihydrolipoyl transacylase): BOH66_10500, BOH66_00890.
* Links Enzyme N6-(dihydrolipoyl)lysine + (S)-2-Methylbutanoyl-CoA and [Dihydrolipoyllysine-residue (2-methylpropanoyl)transferase] S-(2-methylbutanoyl)dihydrolipoyllysine. (S)-2-Methylbutanoyl-CoA + Enzyme N6-(dihydrolipoyl)lysine <=> CoA + [Dihydrolipoyllysine-residue (2-methylpropanoyl)transferase] S-(2-methylbutanoyl)dihydrolipoyllysine (R03174, EC 2.3.1.168). Catalysed by 2-oxoisovalerate dehydrogenase E2 component (dihydrolipoyl transacylase): BOH66_10500, BOH66_00890.
* Links Enzyme N6-(dihydrolipoyl)lysine + 3-Methylbutanoyl-CoA and [Dihydrolipoyllysine-residue (2-methylpropanoyl)transferase] S-(3-methylbutanoyl)dihydrolipoyllysine. 3-Methylbutanoyl-CoA + Enzyme N6-(dihydrolipoyl)lysine <=> CoA + [Dihydrolipoyllysine-residue (2-methylpropanoyl)transferase] S-(3-methylbutanoyl)dihydrolipoyllysine (R04097, EC 2.3.1.168). Catalysed by 2-oxoisovalerate dehydrogenase E2 component (dihydrolipoyl transacylase): BOH66_10500, BOH66_00890.
* 2-Oxoglutarate + Thiamin diphosphate => 3-Carboxy-1-hydroxypropyl-ThPP. 2-Oxoglutarate + Thiamin diphosphate <=> 3-Carboxy-1-hydroxypropyl-ThPP + CO2 (R00621, EC 1.2.4.2). Catalysed by multifunctional 2-oxoglutarate metabolism enzyme: kgd (BOH66_12610).
* 3-Carboxy-1-hydroxypropyl-ThPP + Enzyme N6-(lipoyl)lysine <=> [Dihydrolipoyllysine-residue succinyltransferase] S-succinyldihydrolipoyllysine + Thiamin diphosphate (R03316, EC 1.2.4.2). Catalysed by multifunctional 2-oxoglutarate metabolism enzyme: kgd.
* Links Thiamin diphosphate + 3-Methyl-2-oxobutanoic acid and 2-Methyl-1-hydroxypropyl-ThPP. 3-Methyl-2-oxobutanoic acid + Thiamin diphosphate <=> 2-Methyl-1-hydroxypropyl-ThPP + CO2 (R07599, EC 1.2.4.4). Catalysed by 2-oxoisovalerate dehydrogenase E1 component subunit alpha: BOH66_00880, BOH66_10510; 2-oxoisovalerate dehydrogenase E1 component subunit beta: BOH66_10505, BOH66_00885.
* Links 2-Methyl-1-hydroxypropyl-ThPP + Enzyme N6-(lipoyl)lysine and Thiamin diphosphate + [Dihydrolipoyllysine-residue (2-methylpropanoyl)transferase] S-(2-methylpropanoyl)dihydrolipoyllysine. 2-Methyl-1-hydroxypropyl-ThPP + Enzyme N6-(lipoyl)lysine <=> [Dihydrolipoyllysine-residue (2-methylpropanoyl)transferase] S-(2-methylpropanoyl)dihydrolipoyllysine + Thiamin diphosphate (R07600, EC 1.2.4.4). Catalysed by 2-oxoisovalerate dehydrogenase E1 component subunit alpha: BOH66_00880, BOH66_10510; 2-oxoisovalerate dehydrogenase E1 component subunit beta: BOH66_10505, BOH66_00885.
* Links Thiamin diphosphate + 4-Methyl-2-oxopentanoate and 3-Methyl-1-hydroxybutyl-ThPP. 4-Methyl-2-oxopentanoate + Thiamin diphosphate <=> 3-Methyl-1-hydroxybutyl-ThPP + CO2 (R07601, EC 1.2.4.4). Catalysed by 2-oxoisovalerate dehydrogenase E1 component subunit alpha: BOH66_00880, BOH66_10510; 2-oxoisovalerate dehydrogenase E1 component subunit beta: BOH66_10505, BOH66_00885.
* Links 3-Methyl-1-hydroxybutyl-ThPP + Enzyme N6-(lipoyl)lysine and Thiamin diphosphate + [Dihydrolipoyllysine-residue (2-methylpropanoyl)transferase] S-(3-methylbutanoyl)dihydrolipoyllysine. 3-Methyl-1-hydroxybutyl-ThPP + Enzyme N6-(lipoyl)lysine <=> [Dihydrolipoyllysine-residue (2-methylpropanoyl)transferase] S-(3-methylbutanoyl)dihydrolipoyllysine + Thiamin diphosphate (R07602, EC 1.2.4.4). Catalysed by 2-oxoisovalerate dehydrogenase E1 component subunit alpha: BOH66_00880, BOH66_10510; 2-oxoisovalerate dehydrogenase E1 component subunit beta: BOH66_10505, BOH66_00885.
* Links Thiamin diphosphate + (S)-3-Methyl-2-oxopentanoic acid and 2-Methyl-1-hydroxybutyl-ThPP. (S)-3-Methyl-2-oxopentanoic acid + Thiamin diphosphate <=> 2-Methyl-1-hydroxybutyl-ThPP + CO2 (R07603, EC 1.2.4.4). Catalysed by 2-oxoisovalerate dehydrogenase E1 component subunit alpha: BOH66_00880, BOH66_10510; 2-oxoisovalerate dehydrogenase E1 component subunit beta: BOH66_10505, BOH66_00885.
* Links 2-Methyl-1-hydroxybutyl-ThPP + Enzyme N6-(lipoyl)lysine and Thiamin diphosphate + [Dihydrolipoyllysine-residue (2-methylpropanoyl)transferase] S-(2-methylbutanoyl)dihydrolipoyllysine. 2-Methyl-1-hydroxybutyl-ThPP + Enzyme N6-(lipoyl)lysine <=> [Dihydrolipoyllysine-residue (2-methylpropanoyl)transferase] S-(2-methylbutanoyl)dihydrolipoyllysine + Thiamin diphosphate (R07604, EC 1.2.4.4). Catalysed by 2-oxoisovalerate dehydrogenase E1 component subunit alpha: BOH66_00880, BOH66_10510; 2-oxoisovalerate dehydrogenase E1 component subunit beta: BOH66_10505, BOH66_00885.
* [Dihydrolipoyllysine-residue succinyltransferase] S-succinyldihydrolipoyllysine => Succinyl-CoA + Enzyme N6-(dihydrolipoyl)lysine. Succinyl-CoA + Enzyme N6-(dihydrolipoyl)lysine <=> CoA + [Dihydrolipoyllysine-residue succinyltransferase] S-succinyldihydrolipoyllysine (R02570, EC 2.3.1.61). Catalysed by multifunctional 2-oxoglutarate metabolism enzyme: kgd.
* (R)-Lipoate => Lipoyl-AMP. ATP + (R)-Lipoate <=> Diphosphate + Lipoyl-AMP (R07770, EC 6.3.1.20). Catalysed by lipoate---protein ligase: BOH66_02285.
* Octanoic acid => [Lipoyl-carrier protein E2]-N6-octanoyl-L-lysine. ATP + Octanoic acid + Lipoyl-carrier protein E2 <=> [Lipoyl-carrier protein E2]-N6-octanoyl-L-lysine + AMP + Diphosphate (R12429, EC 6.3.1.20). Catalysed by lipoate---protein ligase: BOH66_02285.
* (R)-Lipoate => Lipoylprotein. ATP + (R)-Lipoate + Glycine cleavage system H <=> Lipoylprotein + AMP + Diphosphate (R12433, EC 6.3.1.20). Catalysed by lipoate---protein ligase: BOH66_02285.
* Dihydrolipoate => Dihydrolipoyl-AMP. ATP + Dihydrolipoate <=> Dihydrolipoyl-AMP + Diphosphate (R12434). Catalysed by lipoate---protein ligase: BOH66_02285.
* (R)-Lipoate => Enzyme N6-(lipoyl)lysine. ATP + (R)-Lipoate + Lipoyl-carrier protein E2 <=> Enzyme N6-(lipoyl)lysine + AMP + Diphosphate (R12449, EC 6.3.1.20). Catalysed by lipoate---protein ligase: BOH66_02285.

Name of this pathway: Lipoic acid metabolism - Microbacterium aurum
KEGG pathway maur00785
Class: Metabolism > Metabolism of cofactors and vitamins

[Modules complete in this genome]
* Glycine cleavage system (M00621)
* Pyruvate oxidation, pyruvate => acetyl-CoA (M00307)
* Lipoic acid biosynthesis, plants and bacteria, octanoyl-ACP => dihydrolipoyl-E2/H (M00881)
